Organism: Kosakonia oryziphila. Proteins placed by automatic annotation (unreviewed entries).

Sub-pathway: GMP from guanine
Step 1 of 1: hypoxanthine phosphoribosyltransferase (EC 2.4.2.8); xanthine phosphoribosyltransferase (EC 2.4.2.22). Genes: gpt (GA0061070_101869, A0A1C4DUJ8)
  IMP + diphosphate = hypoxanthine + 5-phospho-alpha-D-ribose 1-diphosphate [RHEA:17973]
  GMP + diphosphate = guanine + 5-phospho-alpha-D-ribose 1-diphosphate [RHEA:25424]
  XMP + diphosphate = xanthine + 5-phospho-alpha-D-ribose 1-diphosphate [RHEA:10800]

Not placed at a step:
Member: inosine kinase (EC 2.7.1.73). Genes: gsk (GA0061070_103429, A0A1C4FBG4)
  guanosine + ATP = GMP + ADP + H(+) [RHEA:27710]
  inosine + ATP = IMP + ADP + H(+) [RHEA:21140]

Pathway: GMP biosynthesis via salvage pathway (purine metabolism) in Kosakonia oryziphila.
